lipoprotein metabolism in peripheral tissues
Sus scrofa pathway, WikiPathways WP5620
This pathway was inferred from Homo sapiens pathway WP5620.gpml (WP5620_r20260205154200) with a 98.0% conversion rate.

This pathway incorporates different lipoprotein classes as well as their subclasses and components. It includes how these particles and their compositions transfer in peripheral tissues and the enzymes that are involved.

Steps of the pathway:
- [Chylomicron & XXL VLDL] => [XL VLDL]
- [XL VLDL] => [L VLDL]
- [L VLDL] => [M VLDL]
- [M VLDL] => [S VLDL]
- [S VLDL] => [XS VLDL]
- [XS VLDL] => [IDL]
- [IDL] -> [L LDL]
- [L LDL] -> [M LDL]
- [M LDL] -> [S LDL]
- Triglyceride => Triglyceride (catalysed by LPL, LIPC)
- Triglyceride => Triglyceride (catalysed by LIPC, LPL)
- Triglyceride => Triglyceride
- Phospholipid => Phospholipid (catalysed by PLTP)
- Triglyceride => Triglyceride (catalysed by CETP)
- Cholesterol ester => Cholesterol ester (catalysed by CETP)
- [S HDL] => [M HDL]
- [M HDL] => [L HDL]
- [L HDL] => [XL HDL]
- Triglyceride => Triglyceride (catalysed by LIPC)
- Free cholesterol => Cholesterol ester (catalysed by LCAT)

Also drawn, without a connecting line: Cholesterol ester; Phospholipid; Triglyceride

Gene products (9): APOB, APOE, APOC2, LCAT, LPL, APOA1, LIPC, APOC3, PLTP

Small molecules: Cholesterol ester, Triglyceride, Phospholipid, Free cholesterol, Phospholipids

Linked pathways: Chylomicron & XXL VLDL; XL VLDL; IDL; L VLDL; M VLDL; S VLDL; XS VLDL; L LDL; M LDL; S LDL; S HDL; M HDL; L HDL; XL HDL
Diagram labels: VLDL; LDL; HDL
Notes on components:
- Cholesterol ester: Cholesterol esters in chylomicrons and extremely large VLDL
- Triglyceride: Triglycerides in chylomicrons and extremely large VLDL
- [Chylomicron & XXL VLDL]: A large lipoprotein particle (diameter 75-1200 nm) composed of a central core of triglycerides and cholesterol surrounded by a protein-phospholipid coating. The proteins include one molecule of apolipoprotein B-48 and may include a variety of apolipoproteins, including APOAs, APOCs and APOE. Chylomicrons are found in blood or lymph and carry lipids from the intestines into other body tissues.
- Phospholipid: Phospholipids in chylomicrons and extremely large VLDL
- Free cholesterol: Free cholesterol in chylomicrons and extremely large VLDL
- Cholesterol ester: Cholesterol esters in very large VLDL
- Triglyceride: Triglycerides in very large VLDL
- Phospholipid: Phospholipids in very large VLDL
- Free cholesterol: Free cholesterol in very large VLDL
- [XL VLDL]: A triglyceride-rich lipoprotein particle that is typically composed of APOB100, APOE and APOCs and has a density of about 1.006 g/ml and a diameter of between 20-80 nm. It is found in blood and transports endogenous products (newly synthesized cholesterol and triglycerides) from the liver.
- Cholesterol ester: Cholesterol esters in IDL
- Triglyceride: Triglycerides in IDL
- Phospholipid: Phospholipids in IDL
- Free cholesterol: Free cholesterol in IDL
- [IDL]: A triglyceride-rich lipoprotein particle that typically contains APOB100, APOE and APOCs and has a density of 1.006-1.019 g/ml and a diameter of between 25-30 nm. IDL particles are found in blood and are formed by the delipidation of very-low-density lipoprotein particles (VLDL). IDL particles are removed from blood by the liver, following binding to the APOE receptor, or are converted to low-density lipoprotein (LDL).
- Cholesterol ester: Cholesterol esters in large VLDL
- Triglyceride: Triglycerides in large VLDL
- Phospholipid: Phospholipids in large VLDL
- Free cholesterol: Free cholesterol in large VLDL
- [L VLDL]: A triglyceride-rich lipoprotein particle that is typically composed of APOB100, APOE and APOCs and has a density of about 1.006 g/ml and a diameter of between 20-80 nm. It is found in blood and transports endogenous products (newly synthesized cholesterol and triglycerides) from the liver.
- Cholesterol ester: Cholesterol esters in mdeium VLDL
- Triglyceride: Triglycerides in medium VLDL
- Phospholipid: Phospholipids in medium VLDL
- Free cholesterol: Free cholesterol in medium VLDL
- Cholesterol ester: Cholesterol esters in small VLDL
- Triglyceride: Triglycerides in small VLDL
- Phospholipid: Phospholipids in small VLDL
- Free cholesterol: Free cholesterol in small VLDL
- [S VLDL]: A triglyceride-rich lipoprotein particle that is typically composed of APOB100, APOE and APOCs and has a density of about 1.006 g/ml and a diameter of between 20-80 nm. It is found in blood and transports endogenous products (newly synthesized cholesterol and triglycerides) from the liver.
- Cholesterol ester: Cholesterol esters in very small VLDL
- Triglyceride: Triglycerides in very small VLDL
- Phospholipid: Phospholipids in very small VLDL
- Free cholesterol: Free cholesterol in very small VLDL
- [XS VLDL]: A triglyceride-rich lipoprotein particle that is typically composed of APOB100, APOE and APOCs and has a density of about 1.006 g/ml and a diameter of between 20-80 nm. It is found in blood and transports endogenous products (newly synthesized cholesterol and triglycerides) from the liver.
- Cholesterol ester: Cholesterol esters in large LDL
- Triglyceride: Triglycerides in large LDL
- Phospholipid: Phospholipids in large LDL
- Free cholesterol: Free cholesterol in large LDL
- [L LDL]: A lipoprotein particle, rich in cholesterol esters and low in triglycerides that is typically composed of APOB100 and APOE and has a density of 1.02-1.06 g/ml and a diameter of between 20-25 nm. LDL particles are formed from VLDL particles (via IDL) by the loss of triglyceride and gain of cholesterol ester. They transport endogenous cholesterol (and to some extent triglycerides) from peripheral tissues back to the liver.
- Cholesterol ester: Cholesterol esters in medium LDL
- Triglyceride: Triglycerides in medium LDL
- Phospholipid: Phospholipids in medium LDL
- Free cholesterol: Free cholesterol in medium LDL
- [M LDL]: A lipoprotein particle, rich in cholesterol esters and low in triglycerides that is typically composed of APOB100 and APOE and has a density of 1.02-1.06 g/ml and a diameter of between 20-25 nm. LDL particles are formed from VLDL particles (via IDL) by the loss of triglyceride and gain of cholesterol ester. They transport endogenous cholesterol (and to some extent triglycerides) from peripheral tissues back to the liver.
- Cholesterol ester: Cholesterol esters in small LDL
- Triglyceride: Triglycerides in small LDL
- Phospholipid: Phospholipids in small LDL
- Free cholesterol: Free cholesterol in small LDL
- [S LDL]: A lipoprotein particle, rich in cholesterol esters and low in triglycerides that is typically composed of APOB100 and APOE and has a density of 1.02-1.06 g/ml and a diameter of between 20-25 nm. LDL particles are formed from VLDL particles (via IDL) by the loss of triglyceride and gain of cholesterol ester. They transport endogenous cholesterol (and to some extent triglycerides) from peripheral tissues back to the liver.
- Cholesterol ester: Cholesterol esters in small HDL
- Triglyceride: Triglycerides in small HDL
- Phospholipid: Phospholipids in small HDL
- Free cholesterol: Free cholesterol in very large HDL
- [S HDL]: A lipoprotein particle with a high density (typically 1.063-1.21 g/ml) and a diameter of 5-10 nm that contains APOAs and may contain APOCs and APOE; found in blood and carries lipids from body tissues to the liver as part of the reverse cholesterol transport process.
- Cholesterol ester: Cholesterol esters in medium HDL
- Triglyceride: Triglycerides in mediumHDL
- Phospholipid: Phospholipids in medium HDL
- Free cholesterol: Free cholesterol in medium HDL
- [M HDL]: A lipoprotein particle with a high density (typically 1.063-1.21 g/ml) and a diameter of 5-10 nm that contains APOAs and may contain APOCs and APOE; found in blood and carries lipids from body tissues to the liver as part of the reverse cholesterol transport process.
- Cholesterol ester: Cholesterol esters in large HDL
- Triglyceride: Triglycerides in large HDL
- Phospholipid: Phospholipids in large HDL
- Free cholesterol: Free cholesterol in large HDL
- [L HDL]: A lipoprotein particle with a high density (typically 1.063-1.21 g/ml) and a diameter of 5-10 nm that contains APOAs and may contain APOCs and APOE; found in blood and carries lipids from body tissues to the liver as part of the reverse cholesterol transport process.
- Cholesterol ester: Cholesterol esters in very large HDL
- Triglyceride: Triglycerides in very large HDL
- Phospholipid: Phospholipids in very large HDL
- [XL HDL]: A lipoprotein particle with a high density (typically 1.063-1.21 g/ml) and a diameter of 5-10 nm that contains APOAs and may contain APOCs and APOE; found in blood and carries lipids from body tissues to the liver as part of the reverse cholesterol transport process.
- APOB: Structure; receptor ligand
- APOE: Substrate for LDLr; chylomicron remnant receptor
- APOC2: Lipoprotein lipase activato
- LCAT: lecithin-cholesterol acyltransferase
- LPL: lipoprotein lipase
- CETP: cholesteryl ester transfer protein, plasma
- APOA1: apolipoprotein A-I
- LIPC: lipase, hepatic
- APOC3: Hepatic lipase inhibitor
- PLTP: phospholipid transfer protein
References:
- Nguyen P et al. (2008) Liver lipid metabolism. J Anim Physiol Anim Nutr (Berl). PMID 18477307